FoxO signaling pathway - Mugil cephalus (flathead mullet)
KEGG pathway mcep04068
Organism: Mugil cephalus (flathead mullet) (Eukaryotes > Animals > Fishes > other Teleostei)
Genes are placed on KEGG's reference pathway by orthology. The organism may not use every step.
Class: Environmental Information Processing > Signal transduction

Interactions and regulation (reference wiring, genes placed by orthology)
  tgfb1a group (tgfb1a, tgfb5, tgfb2, 124999390 [TGFB3], 125023326 [TGFB3]) activates tgfbr1b group (tgfbr1b, tgfbr2l, 125016388 [TGFBR2], 125020371 [TGFBR2]).
  tgfbr1b group activates smad3a/smad3b.
  ADP activates stk11.
  stk11 activates prkaa1 group (prkaa1, prkaa2, prkab1a, prkab2, prkab1b, prkag3a, prkag1, prkag3b, 125010514 [PRKAG]) and foxo1a group (foxo1a, foxo3b, foxo6b, foxo3a, foxo4, 125021738 [FOXO1], 125015699 [FOXO6]) by phosphorylation.
  prkaa1 group activates foxo1a group by phosphorylation.
  AMP activates stk11.
  smad4a/125012591 [SMAD4]/125015992 [SMAD4] activates smad3a/smad3b.
  mapk10 group (mapk10, mapk9, mapk8a, mapk8b) activates foxo1a group by phosphorylation.
  125007110 [STK4] activates foxo1a group by phosphorylation.
  nlk1/nlk2 inhibits foxo1a group by phosphorylation.
  igf3/igf1 activates igf1rb/igf1ra.
  igf1rb/igf1ra activates irs4b group (irs4b, irs2b, si:ch73-335l21.1, si:ch211-284e13.4, 125000777 [IRS2]).
  irs4b group activates pik3cb group (pik3cb, pik3cd, pik3r1, pik3r3b, pik3r2, 125009384 [PIK3CA_B_D], 125010793 [PIK3CA_B_D], 125009744 [PIK3R1_2_3], 125011199 [PIK3R1_2_3], 125012779 [PIK3R1_2_3]).
  pik3cb group activates Phosphatidylinositol-3,4,5-trisphosphate.
  Phosphatidylinositol-3,4,5-trisphosphate activates pdpk1b.
  pdpk1b activates ikbkb/125018358 [IKBKA]/125022650 [IKBKA], akt3b group (akt3b, akt2, akt3a, akt1, 125020875 [AKT]) and sgk1 group (sgk1, sgk2b, sgk2a, sgk3, si:ch211-195b13.1) by phosphorylation.
  sgk1 group inhibits foxo1a group by phosphorylation.
  akt3b group activates ikbkb/125018358 [IKBKA]/125022650 [IKBKA] by phosphorylation.
  akt3b group inhibits foxo1a group by phosphorylation.
  ikbkb/125018358 [IKBKA]/125022650 [IKBKA] inhibits foxo1a group by phosphorylation.
  ikbkb/125018358 [IKBKA]/125022650 [IKBKA] inhibits ptenb/125018803 [PTEN].
  ptenb/125018803 [PTEN] inhibits Phosphatidylinositol-3,4,5-trisphosphate by dephosphorylation.
  insb/ins activates insrb/insra.
  insrb/insra activates irs4b group.
  setd7 inhibits foxo1a group by methylation.
  L-Glutamate activates grm1a/grm1b.
  grm1a/grm1b binds homer2 group (homer2, homer3b, homer1b, 124996410 [HOMER], 125011485 [HOMER]) and agap2/125007256 [AGAP2].
  homer2 group indirectly activates pik3cb group.
  agap2/125007256 [AGAP2] indirectly activates pik3cb group.
  il10 indirectly activates stat3.
  stat3 activates foxo1a group.
  csnk1e/124998461 [CSNK1E] activates foxo1a group by phosphorylation.
  mapk14a group (mapk14a, mapk11, mapk14b, mapk12a, mapk13, 124999917 [P38], zgc:171775) activates foxo1a group by phosphorylation.
  cdk2 inhibits foxo1a group by phosphorylation.
  prmt1 activates foxo1a group by methylation.
  usp7 inhibits foxo1a group.
  foxo1a group induces expression of ccnb1 group (ccnb1, ccnb2, ccnp, ccnb3), ccnd1 group (ccnd1, ccndx, ccnd2a, 125014367 [CCND1], 125000184 [CCND2]), ccng2/125012294 [CCNG2], cdkn2, cdkn2d, cdkn1d/cdkn1a, cdkn1bb, rbl2, plk1 group (plk1, plk2b, plk3, plk4), gadd45gb.1 group (gadd45gb.1, gadd45ab, gadd45aa, gadd45ga, 124996760 [GADD45], 125009799 [GADD45], 125023316 [GADD45]), cd40lg/faslg, bcl2l11, 124995540 [TNFSF10]/125024079 [TNFSF10], bcl6aa/bcl6ab, bnip4/zgc:73226, atg12, gabarapl2 group (gabarapl2, 125005695 [GABARAP], zgc:92606, 125019682 [GABARAP]), cat, sod2, atm, pck2/pck1, g6pc1a.2 group (g6pc1a.2, g6pc1a.1, g6pc3, 125018275 [G6PC]), il7r, klf2b/125009859 [KLF2], s1pr1/s1pr4, rag1/rag2, fbxo25/fbxo32 and si:ch73-6k14.2.
  egf activates egfra.
  egfra activates 124998162 [GRB2].
  124998162 [GRB2] activates sos2/125003676 [SOS].
  sos2/125003676 [SOS] activates kras/125015016 [HRAS]/zgc:55558.
  kras/125015016 [HRAS]/zgc:55558 activates braf/raf1a/araf.
  braf/raf1a/araf activates map2k1/map2k2a/map2k2b by phosphorylation.
  map2k1/map2k2a/map2k2b activates mapk3/mapk1 by phosphorylation.
  mapk3/mapk1 inhibits foxo1a group by phosphorylation.

Genes
  125009384: phosphatidylinositol-4,5-bisphosphate 3-kinase catalytic subunit alpha/beta/delta [K00922; EC 2.7.1.153]
  125010793: phosphatidylinositol-4,5-bisphosphate 3-kinase catalytic subunit alpha/beta/delta [K00922; EC 2.7.1.153]
  pik3cb (125013336): phosphatidylinositol 4,5-bisphosphate 3-kinase catalytic subunit beta isoform isoform X1 [K00922; EC 2.7.1.153]
  pik3cd (125024403): phosphatidylinositol 4,5-bisphosphate 3-kinase catalytic subunit delta isoform isoform X1 [K00922; EC 2.7.1.153]
  125018275: glucose-6-phosphatase [K01084; EC 3.1.3.9]
  g6pc1a.2 (125022132): glucose-6-phosphatase catalytic subunit 1 [K01084; EC 3.1.3.9]
  g6pc1a.1 (125022133): glucose-6-phosphatase A, catalytic subunit, tandem duplicate 1 [K01084; EC 3.1.3.9]
  g6pc3 (125022287): glucose-6-phosphatase 3 [K01084; EC 3.1.3.9]
  125018803: phosphatidylinositol-3,4,5-trisphosphate 3-phosphatase and dual-specificity protein phosphatase PTEN [K01110; EC 3.1.3.16, 3.1.3.48, 3.1.3.67]
  ptenb (125022104): phosphatidylinositol 3,4,5-trisphosphate 3-phosphatase and dual-specificity protein phosphatase PTEN [K01110; EC 3.1.3.16, 3.1.3.48, 3.1.3.67]
  pck2 (124995700): phosphoenolpyruvate carboxykinase [GTP], mitochondrial [K01596; EC 4.1.1.32]
  pck1 (125007432): phosphoenolpyruvate carboxykinase, cytosolic [GTP] [K01596; EC 4.1.1.32]
  cdk2 (125006303): cyclin-dependent kinase 2 [K02206; EC 2.7.11.22]
  pik3r1 (124996387): phosphatidylinositol 3-kinase regulatory subunit alpha [K02649]
  pik3r3b (125009281): phosphoinositide-3-kinase, regulatory subunit 3b (gamma) [K02649]
  125009744: phosphoinositide-3-kinase regulatory subunit alpha/beta/delta [K02649]
  pik3r2 (125010445): phosphatidylinositol 3-kinase regulatory subunit beta isoform X1 [K02649]
  125011199: phosphoinositide-3-kinase regulatory subunit alpha/beta/delta [K02649]
  125012779: phosphoinositide-3-kinase regulatory subunit alpha/beta/delta [K02649]
  125015016: GTPase HRas [K02833]
  125003676: son of sevenless [K03099]
  sos2 (125023452): son of sevenless homolog 2 [K03099]
  cat (125014892): catalase [K03781; EC 1.11.1.6]
  skp2 (124996351): S-phase kinase-associated protein 2 isoform X1 [K03875]
  s1pr1 (125009807): sphingosine 1-phosphate receptor 1 [K04288]
  s1pr4 (125008943): sphingosine 1-phosphate receptor 4 [K04293]
  egf (125008212): pro-epidermal growth factor [K04357]
  egfra (125010468): epidermal growth factor receptor [K04361; EC 2.7.10.1]
  124998162: growth factor receptor-bound protein 2 [K04364]
  braf (125000036): serine/threonine-protein kinase B-raf isoform X1 [K04365; EC 2.7.11.1]
  raf1a (124999107): raf-1 proto-oncogene, serine/threonine kinase A isoform X1 [K04366; EC 2.7.11.1]
  map2k1 (125015166): dual specificity mitogen-activated protein kinase kinase 1 [K04368; EC 2.7.12.2]
  map2k2a (125009454): dual specificity mitogen-activated protein kinase kinase 2a [K04369; EC 2.7.12.2]
  map2k2b (125010654): LOW QUALITY PROTEIN: dual specificity mitogen-activated protein kinase kinase 2b [K04369; EC 2.7.12.2]
  mapk3 (124997478): mitogen-activated protein kinase 3 [K04371; EC 2.7.11.24]
  mapk1 (125012106): mitogen-activated protein kinase 1 [K04371; EC 2.7.11.24]
  125016388: TGF-beta receptor type-2 [K04388; EC 2.7.11.30]
  tgfbr2l (125017218): LOW QUALITY PROTEIN: TGF-beta receptor type-2 [K04388; EC 2.7.11.30]
  125020371: TGF-beta receptor type-2 [K04388; EC 2.7.11.30]
  cd40lg (125007881): CD40 ligand [K04389]
  faslg (125009173): tumor necrosis factor ligand superfamily member 6 [K04389]
  124996760: growth arrest and DNA damage-inducible protein GADD45 gamma-like [K04402]
  gadd45gb.1 (124997156): growth arrest and DNA-damage-inducible, gamma b, tandem duplicate 1 [K04402]
  125009799: growth arrest and DNA damage-inducible protein GADD45 beta-like [K04402]
  gadd45ab (125009995): growth arrest and DNA-damage-inducible, alpha, B [K04402]
  gadd45aa (125011470): growth arrest and DNA-damage-inducible, alpha, A [K04402]
  gadd45ga (125012907): growth arrest and DNA-damage-inducible, gamma A [K04402]
  125023316: growth arrest and DNA damage-inducible protein GADD45 beta-like [K04402]
  125007110: serine/threonine kinase 4 [K04411]
  mapk10 (124997018): mitogen-activated protein kinase 10 isoform X1 [K04440; EC 2.7.11.24]
  mapk9 (125008712): mitogen-activated protein kinase 9 [K04440; EC 2.7.11.24]
  mapk8a (125019343): mitogen-activated protein kinase 8 isoform X1 [K04440; EC 2.7.11.24]
  mapk8b (125022122): mitogen-activated protein kinase 8 isoform X1 [K04440; EC 2.7.11.24]
  mapk14a (124997305): mitogen-activated protein kinase 14A isoform X1 [K04441; EC 2.7.11.24]
  mapk11 (124999916): mitogen-activated protein kinase 11 [K04441; EC 2.7.11.24]
  124999917: p38 MAP kinase [K04441; EC 2.7.11.24]
  mapk14b (125006555): mitogen-activated protein kinase 14B isoform X1 [K04441; EC 2.7.11.24]
  zgc:171775 (125010906): STKc_p38 domain-containing protein [K04441; EC 2.7.11.24]
  mapk12a (125015404): mitogen-activated protein kinase 12 [K04441; EC 2.7.11.24]
  mapk13 (125019204): mitogen-activated protein kinase 13 [K04441; EC 2.7.11.24]
  akt3b (125004613): RAC-gamma serine/threonine-protein kinase [K04456; EC 2.7.11.1]
  akt2 (125013339): RAC-beta serine/threonine-protein kinase [K04456; EC 2.7.11.1]
  akt3a (125018547): RAC-gamma serine/threonine-protein kinase isoform X1 [K04456; EC 2.7.11.1]
  125020875: RAC serine/threonine-protein kinase [K04456; EC 2.7.11.1]
  akt1 (125023675): RAC-alpha serine/threonine-protein kinase isoform X1 [K04456; EC 2.7.11.1]
  125018358: inhibitor of nuclear factor kappa-B kinase subunit alpha [K04467; EC 2.7.11.10]
  125022650: inhibitor of nuclear factor kappa-B kinase subunit alpha [K04467; EC 2.7.11.10]
  nlk1 (124998283): nemo-like kinase, type 1 [K04468; EC 2.7.11.24]
  nlk2 (125013703): serine/threonine-protein kinase NLK isoform X1 [K04468; EC 2.7.11.24]
  ep300b (124997461): histone acetyltransferase p300 isoform X1 [K04498; EC 2.3.1.48]
  crebbpb (124997635): CREB binding protein b isoform X1 [K04498; EC 2.3.1.48]
  crebbpa (125004195): CREB-binding protein isoform X1 [K04498; EC 2.3.1.48]
  ep300a (125022195): histone acetyltransferase p300 isoform X1 [K04498; EC 2.3.1.48]
  smad4a (124996415): mothers against decapentaplegic homolog 4a isoform X1 [K04501]
  125012591: mothers against decapentaplegic homolog 4 [K04501]
  125015992: mothers against decapentaplegic homolog 4 [K04501]
  ccnd1 (125005752): G1/S-specific cyclin-D1 [K04503]
  125014367: G1/S-specific cyclin-D1 [K04503]
  insb (125008716): preproinsulin B [K04526]
  ins (125021226): insulin [K04526]
  insrb (125009551): insulin receptor B [K04527; EC 2.7.10.1]
  insra (125010721): insulin receptor A [K04527; EC 2.7.10.1]
  sod2 (124999429): superoxide dismutase, Fe-Mn family [K04564; EC 1.15.1.1]
  grm1a (124999070): metabotropic glutamate receptor 1 [K04603]
  grm1b (125023521): metabotropic glutamate receptor 1 [K04603]
  tgfbr1b (124995619): TGF-beta receptor type-1b [K04674; EC 2.7.11.30]
  cdkn2 (125004481): cyclin-dependent kinase inhibitor 2A [K04685]
  stat3 (124997983): signal transducer and activator of transcription 3 isoform X1 [K04692]
  124995540: tumor necrosis factor ligand superfamily member 10-like [K04721]
  125024079: tumor necrosis factor ligand superfamily member 10-like isoform X1 [K04721]
  atm (125013280): serine-protein kinase ATM isoform X1 [K04728; EC 2.7.11.1]
  il7r (124997149): interleukin 7 receptor [K05072]
  igf1rb (125005277): insulin-like growth factor 1b receptor [K05087; EC 2.7.10.1]
  igf1ra (125014422): insulin-like growth factor 1a receptor [K05087; EC 2.7.10.1]
  il10 (125007105): interleukin 10 [K05443]
  igf3 (124998181): insulin-like growth factor 3 [K05459]
  igf1 (125000330): insulin-like growth factor I isoform X1 [K05459]
  ccnb1 (124997146): G2/mitotic-specific cyclin-B1 [K05868]
  pdpk1b (125022245): 3-phosphoinositide-dependent protein kinase 1 [K06276; EC 2.7.11.1]
  cdkn2d (125004676): cyclin-dependent kinase 4 inhibitor D [K06623]
  cdkn1bb (125015288): cyclin-dependent kinase inhibitor 1Bb [K06624]
  cdkn1d (124999875): cyclin-dependent kinase inhibitor 1D [K06625]
  cdkn1a (125007346): cyclin-dependent kinase inhibitor 1 isoform X1 [K06625]
  plk1 (125004766): serine/threonine-protein kinase PLK1 [K06631; EC 2.7.11.21]
  mdm2 (124999996): E3 ubiquitin-protein ligase Mdm2 [K06643; EC 2.3.2.27]
  125000777: insulin receptor substrate 2 [K07187]
  irs4b (125010560): insulin receptor substrate 2 [K07187]
  irs2b (125017532): insulin receptor substrate 2 [K07187]
  125019514: solute carrier family 2, facilitated glucose transporter member 4-like [K07191]
  prkaa1 (124996844): 5'-AMP-activated protein kinase catalytic subunit alpha-1 [K07198; EC 2.7.11.31]
  prkaa2 (125009165): 5'-AMP-activated protein kinase catalytic subunit alpha-2 [K07198; EC 2.7.11.31]
  prkab1a (124996813): 5'-AMP-activated protein kinase subunit beta-1a [K07199]
  prkab2 (125010558): 5'-AMP-activated protein kinase subunit beta-2 [K07199]
  prkab1b (125011846): 5'-AMP-activated protein kinase subunit beta-1b [K07199]
  prkag3a (125000610): 5'-AMP-activated protein kinase subunit gamma-1 isoform X1 [K07200]
  prkag1 (125007329): 5'-AMP-activated protein kinase subunit gamma-1 isoform X1 [K07200]
  125010514: 5'-AMP-activated protein kinase, regulatory gamma subunit [K07200]
  prkag3b (125018059): 5'-AMP-activated protein kinase subunit gamma-3b isoform X1 [K07200]
  foxo1a (125013116): forkhead box protein O1-A [K07201]
  125021738: forkhead box protein O1-A-like [K07201]
  ikbkb (125011866): inhibitor of nuclear factor kappa-B kinase subunit beta [K07209; EC 2.7.11.10]
  stk11 (125010363): serine/threonine-protein kinase STK11 [K07298; EC 2.7.11.1]
  zgc:55558 (124997541): GTPase KRas [K07827]
  kras (125014660): GTPase KRas [K07827]
  atg12 (125017040): ubiquitin-like protein ATG12 [K08336]
  125005695: GABA(A) receptor-associated protein [K08341]
  gabarapl2 (125015087): GABA(A) receptor-associated protein [K08341]
  zgc:92606 (125016284): gamma-aminobutyric acid receptor-associated protein-like 1 [K08341]
  125019682: GABA(A) receptor-associated protein [K08341]
  araf (125012267): serine/threonine-protein kinase A-Raf [K08845; EC 2.7.11.1]
  plk2b (125012929): serine\/threonine-protein kinase PLK2b isoform X1 [K08861; EC 2.7.11.21]
  plk3 (125011220): serine\/threonine-protein kinase PLK3 isoform X1 [K08862; EC 2.7.11.21]
  plk4 (125023569): serine\/threonine-protein kinase PLK4 [K08863; EC 2.7.11.21]
  124998461: casein kinase I [K08960; EC 2.7.11.1]
  csnk1e (125022869): casein kinase I isoform X1 [K08960; EC 2.7.11.1]
  foxg1c (125013680): forkhead box protein G1c [K09385]
  125018509: forkhead box protein G1-like [K09385]
  foxg1a (125023160): forkhead box protein G1 [K09385]
  foxo3b (124999354): forkhead box protein O3B [K09408]
  foxo6b (125020609): forkhead box protein O6b [K09408]
  foxo3a (125023871): forkhead box protein O3a [K09408]
  ccng2 (124997038): cyclin G2 [K10146]
  125012294: cyclin G2 [K10146]
  ccndx (124998171): cyclin Dx [K10151]
  125000184: G1/S-specific cyclin-D2 [K10151]
  ccnd2a (125014371): G1/S-specific cyclin-D2a [K10151]
  fbxo25 (124999553): F-box protein 25/32 [K10305]
  fbxo32 (125016423): F-box protein 25/32 [K10305]
  rag1 (125014352): V(D)J recombination-activating protein 1 [K10628; EC 2.3.2.27]
  rag2 (125015112): recombination-activating protein 2 [K10988]
  sirt1 (125018345): NAD-dependent protein deacetylase sirtuin-1 [K11411; EC 2.3.1.286]
  setd7 (125008622): histone-lysine N-methyltransferase SETD7 [K11431; EC 2.1.1.364]
  prmt1 (124997759): protein arginine N-methyltransferase 1 isoform X1 [K11434; EC 2.1.1.319]
  usp7 (124997514): ubiquitin carboxyl-terminal hydrolase 7 isoform X1 [K11838; EC 3.4.19.12]
  foxo4 (125007826): forkhead box protein O4 [K12358]
  sgk1 (124998970): serine/threonine-protein kinase Sgk1 [K13302; EC 2.7.11.1]
  sgk2b (125016755): serine/threonine-protein kinase Sgk2b [K13302; EC 2.7.11.1]
  si:ch211-195b13.1 (125019992): serum/glucocorticoid-regulated kinase 1 [K13302; EC 2.7.11.1]
  sgk2a (124997385): serum/glucocorticoid-regulated kinase 2 [K13303; EC 2.7.11.1]
  sgk3 (124995686): serum/glucocorticoid-regulated kinase 3 [K13304; EC 2.7.11.1]
  tgfb1a (125013476): transforming growth factor, beta 1a isoform X1 [K13375]
  tgfb5 (125008120): transforming growth factor beta-2 proprotein [K13376]
  tgfb2 (125016524): transforming growth factor beta-2 proprotein [K13376]
  124999390: transforming growth factor beta-3 [K13377]
  125023326: transforming growth factor beta-3 [K13377]
  124996410: homer protein homolog 1-like [K15010]
  homer2 (125005083): homer protein homolog 2 isoform X1 [K15010]
  homer3b (125009505): homer protein homolog 3b isoform X1 [K15010]
  125011485: homer protein homolog 3-like isoform X1 [K15010]
  homer1b (125012754): homer protein homolog 1b isoform X1 [K15010]
  zgc:73226 (124996543): BCL2/adenovirus E1B 19 kDa protein-interacting protein 3 [K15464]
  bnip4 (125018694): BCL2 interacting protein 4 [K15464]
  bcl6aa (125008968): BCL6A transcription repressor a isoform X1 [K15618]
  bcl6ab (125011322): BCL6A transcription repressor B [K15618]
  si:ch73-335l21.1 (125013716): insulin receptor substrate 1 [K16172]
  si:ch211-284e13.4 (125021007): insulin receptor substrate 1 [K16172]
  rbl2 (125015299): retinoblastoma-like protein 2 isoform X1 [K16332]
  bcl2l11 (125019152): bcl-2-like protein 11 [K16341]
  125009859: Krueppel-like factor 2 [K17845]
  klf2b (125010260): Krueppel-like factor 2b [K17845]
  125015699: forkhead box protein O3-like [K17847]
  125007256: Arf-GAP with GTPase, ANK repeat and PH domain-containing protein 2 [K17848]
  agap2 (125013477): Arf-GAP with GTPase, ANK repeat and PH domain-containing protein 2 [K17848]
  ccnb2 (125005256): G2/mitotic-specific cyclin-B2 isoform X1 [K21770]
  ccnp (125013340): cyclin N-terminal domain-containing protein 2 [K21770]
  ccnb3 (124998495): G2/mitotic-specific cyclin-B3 isoform X1 [K21771]
  smad3a (125005272): mothers against decapentaplegic homolog 3a [K23605]
  smad3b (125014785): mothers against decapentaplegic homolog 3b [K23605]
  si:ch73-6k14.2 (125004265): protein DEPP1 [K27679]
